Complex: Predicted complex OPTC-PCSK1N
Organism: Homo sapiens
Complex Portal accession: CPX-22517

Components:
1. OPTC (Opticin, UniProt Q9UBM4)
2. PCSK1N (ProSAAS, UniProt Q9UHG2)

hu.MAP: huMAP3_02682.1
Evidence: machine learning method evidence used in automatic assertion (ECO:0008004)